A KEGG organism pathway
Organism: Bartonella australis (Prokaryotes > Bacteria > Alphaproteobacteria > Bartonella)
Projected from a reference pathway through KEGG orthologs, so not all of it need apply to this organism.

[Reaction sequence 1 (genes listed for only part of it)]
1) Sulfur-carrier protein => Adenylyl-[sulfur-carrier protein]. Reaction R07459. No gene is listed for this step.
2) Adenylyl-[sulfur-carrier protein] => Thiocarboxy-[sulfur-carrier protein]. Reaction R07461. No gene is listed for this step.
3) New starting compound: Glycine => Iminoglycine. Glycine + Oxygen <=> Iminoglycine + Hydrogen peroxide (R07463, EC 1.4.3.19). Catalysed by glycine oxidase: thiO (BAnh1_04080).
4) 1-Deoxy-D-xylulose 5-phosphate + Iminoglycine + Thiocarboxy-[sulfur-carrier protein] => 2-[(2R,5Z)-2-Carboxy-4-methylthiazol-5(2H)-ylidene]ethyl phosphate. 1-Deoxy-D-xylulose 5-phosphate + Iminoglycine + Thiocarboxy-[sulfur-carrier protein] <=> 2-[(2R,5Z)-2-Carboxy-4-methylthiazol-5(2H)-ylidene]ethyl phosphate + Sulfur-carrier protein + 2 H2O (R10247, EC 2.8.1.10). Catalysed by thiazole synthase: thiG (BAnh1_04060).
5) 2-[(2R,5Z)-2-Carboxy-4-methylthiazol-5(2H)-ylidene]ethyl phosphate => 2-(2-Carboxy-4-methylthiazol-5-yl)ethyl phosphate. Reaction R09977. No gene is listed for this step.
6) New starting compound: Aminoimidazole ribotide => 4-Amino-2-methyl-5-(phosphooxymethyl)pyrimidine. Aminoimidazole ribotide + S-Adenosyl-L-methionine <=> 4-Amino-2-methyl-5-(phosphooxymethyl)pyrimidine + 5'-Deoxyadenosine + L-Methionine + Formate + CO (R03472, EC 4.1.99.17). Catalysed by phosphomethylpyrimidine synthase: thiC (BAnh1_04090).
7) 4-Amino-2-methyl-5-(phosphooxymethyl)pyrimidine => 4-Amino-5-hydroxymethyl-2-methylpyrimidine diphosphate. ATP + 4-Amino-2-methyl-5-(phosphooxymethyl)pyrimidine <=> ADP + 4-Amino-5-hydroxymethyl-2-methylpyrimidine diphosphate (R04509, EC 2.7.4.7). Catalysed by hydroxymethylpyrimidine/phosphomethylpyrimidine kinase: thiD1 (BAnh1_04040), thiD2 (BAnh1_12560).
8) 4-Amino-5-hydroxymethyl-2-methylpyrimidine diphosphate + 2-(2-Carboxy-4-methylthiazol-5-yl)ethyl phosphate => Thiamin monophosphate. 4-Amino-5-hydroxymethyl-2-methylpyrimidine diphosphate + 2-(2-Carboxy-4-methylthiazol-5-yl)ethyl phosphate <=> Thiamin monophosphate + Diphosphate + CO2 (R10712, EC 2.5.1.3). Catalysed by thiamine-phosphate pyrophosphorylase: thiE (BAnh1_04050), thiE2 (BAnh1_11430).
9) Thiamin monophosphate => Thiamin diphosphate. Reaction R00617. No gene is listed for this step.

[Reaction sequence 2 (genes listed for only part of it)]
1) 5-(2-Hydroxyethyl)-4-methylthiazole => 4-Methyl-5-(2-phosphooxyethyl)thiazole. Reaction R04448. No gene is listed for this step.
2) New starting compound: 4-Amino-5-hydroxymethyl-2-methylpyrimidine => 4-Amino-2-methyl-5-(phosphooxymethyl)pyrimidine. ATP + 4-Amino-5-hydroxymethyl-2-methylpyrimidine <=> ADP + 4-Amino-2-methyl-5-(phosphooxymethyl)pyrimidine (R03471, EC 2.7.1.49). Catalysed by hydroxymethylpyrimidine/phosphomethylpyrimidine kinase: thiD1, thiD2.
3) 4-Amino-2-methyl-5-(phosphooxymethyl)pyrimidine => 4-Amino-5-hydroxymethyl-2-methylpyrimidine diphosphate. Reaction R04509 (thiD1, thiD2), as in step 7 of reaction sequence 1.
4) 4-Amino-5-hydroxymethyl-2-methylpyrimidine diphosphate + 4-Methyl-5-(2-phosphooxyethyl)thiazole => Thiamin monophosphate. 4-Amino-5-hydroxymethyl-2-methylpyrimidine diphosphate + 4-Methyl-5-(2-phosphooxyethyl)thiazole <=> Diphosphate + Thiamin monophosphate (R03223, EC 2.5.1.3). Catalysed by thiamine-phosphate pyrophosphorylase: thiE, thiE2.

[Further reactions]
Thiamine => Thiamin diphosphate. ATP + Thiamine <=> AMP + Thiamin diphosphate (R00619, EC 2.7.6.2). Catalysed by thiamine pyrophosphokinase: BAnh1_11640.
Thiamin diphosphate => Thiamin triphosphate. Thiamin diphosphate + ADP <=> Thiamin triphosphate + AMP (R11319, EC 2.7.4.3). Catalysed by adenylate kinase: adk (BAnh1_07620).
D-Glyceraldehyde 3-phosphate + Pyruvate => 1-Deoxy-D-xylulose 5-phosphate. Pyruvate + D-Glyceraldehyde 3-phosphate <=> 1-Deoxy-D-xylulose 5-phosphate + CO2 (R05636, EC 2.2.1.7). Catalysed by 1-deoxy-D-xylulose-5-phosphate synthase: dxs (BAnh1_03610).
[Enzyme]-cysteine + L-Cysteine => [Enzyme]-S-sulfanylcysteine. [Enzyme]-cysteine + L-Cysteine <=> [Enzyme]-S-sulfanylcysteine + L-Alanine (R07460, EC 2.8.1.7). Catalysed by cysteine desulfurase: nifS1 (BAnh1_06630).

Name of this pathway: Thiamine metabolism - Bartonella australis
KEGG pathway baus00730
Class: Metabolism > Metabolism of cofactors and vitamins
